# Chromatin organisation > post-translational histone modification > histone lysine methylation > class-I histone methyltransferase activities > PRC2 histone methylation complex > VRN/FIS/EMF core subcomplexes > component EMF2/VRN2/FIS2

Organism: Glycine max
Source: MapMan bin assignment (PLAZA 5.0)

Genes assigned to this bin (5):
LOC100798991 LOC100807112 LOC100814462 LOC100815591 LOC100816782

Identifier: 12.3.3.2.1.1.3
Parent bin: Chromatin organisation > post-translational histone modification > histone lysine methylation > class-I histone methyltransferase activities > PRC2 histone methylation complex > VRN/FIS/EMF core subcomplexes
